Tetrahydrofolate interconversion in Paramuribaculum intestinale

Class: One-carbon metabolism. Proteins placed by automatic annotation (unreviewed entries).

Member: glycine hydroxymethyltransferase (EC 2.1.2.1). Genes: glyA (C5O25_10720, A0A2V1IPC9)
  (6R)-5,10-methylene-5,6,7,8-tetrahydrofolate + glycine + H2O = (6S)-5,6,7,8-tetrahydrofolate + L-serine [RHEA:15481]
Member: methylenetetrahydrofolate reductase (NADH) (EC 1.5.1.54); methylenetetrahydrofolate reductase [NAD(P)H] (EC 1.5.1.20). Genes: C5O25_05425 (A0A2V1IZ71)
  (6S)-5-methyl-5,6,7,8-tetrahydrofolate + NAD(+) = (6R)-5,10-methylene-5,6,7,8-tetrahydrofolate + NADH + H(+) [RHEA:19821]
Member: methylenetetrahydrofolate dehydrogenase (NADP(+)) (EC 1.5.1.5); methenyltetrahydrofolate cyclohydrolase (EC 3.5.4.9). Genes: folD (C5O25_04985, A0A2V1ITT8)
  (6R)-5,10-methylene-5,6,7,8-tetrahydrofolate + NADP(+) = (6R)-5,10-methenyltetrahydrofolate + NADPH [RHEA:22812]
  (6R)-5,10-methenyltetrahydrofolate + H2O = (6R)-10-formyltetrahydrofolate + H(+) [RHEA:23700]
